Organism: Citrus clementina
Source: MapMan bin assignment (PLAZA 5.0)

Genes assigned to this bin (2):
- LOC18033549 (eukaryotic translation initiation factor 3 subunit H)
- LOC18045160 (eukaryotic translation initiation factor 3 subunit H)

MapMan bin: Protein biosynthesis > translation initiation > Pre-Initiation Complex (PIC) module > eIF3 mRNA-to-PIC binding complex > component eIF3h
Identifier: 17.4.1.3.8
Parent bin: Protein biosynthesis > translation initiation > Pre-Initiation Complex (PIC) module > eIF3 mRNA-to-PIC binding complex
